Tyrosine metabolism in Bacillus andreraoultii KW 12
Subsystem of AGORA2 Bacillus andreraoultii KW 12, a genome-scale metabolic model of Bacillus andreraoultii KW 12, version 2.01. It holds 3 reactions and 6 genes.

1. prephenate dehydrogenase, EC 1.3.1.12
   NAD+ + Prephenate => 3-(4-hydroxyphenyl)pyruvate + CO2 + NADH  (cytosol)
   Genes: BN1078_RS17615

2. Tyrosine Transaminase, EC 2.6.1.1, 2.6.1.5, 2.6.1.57, 2.6.1.9
   2-Oxoglutarate + L-tyrosine <=> 3-(4-hydroxyphenyl)pyruvate + L-glutamate  (cytosol)
   Genes: (BN1078_RS10505 or BN1078_RS12880 or BN1078_RS07815) or (BN1078_RS00845 and (BN1078_RS12395 or BN1078_RS00845))

3. PrephenateNADP+ oxidoreductase(decarboxylating), EC 1.3.1.13
   NADP+ + Prephenate => 3-(4-hydroxyphenyl)pyruvate + CO2 + NADPH  (cytosol)
   Genes: BN1078_RS17615